6-hydroxymethyl-dihydropterin diphosphate biosynthesis I

Organism: Setaria italica
Source: SetariaCyc table of 20230103 (computationally predicted pathway/genome database)

Identifier: PWY-6147
Pathway class: 6-Hydroxymethyl-Dihydropterin Diphosphate Biosynthesis
Evidence in the reference record: experimental

Summary (from the reference record of this pathway):
6-hydroxymethyl-dihydropterin diphosphate is the pterin precursor for the biosynthesis of several important cofactors, including tetrahydrofolate, methanopterin and sarcinapterin. This pterin is synthesized from GTP in a pathway that starts with GTP cyclohydrolase I, which converts GTP into 7,8-dihydroneopterin triphosphate. The triphosphate motif is removed by process that is still not completely understood, and the resulting 7,8-dihydro-D-neopterin is converted to 6-hydroxymethyl-7,8-dihydropterin by dihydroneopterin aldolase (FolB). In plants the pterin moiety is formed from GTP in the cytosol.

Reactions in order:
1. GTP + H2O => H+ + formate + 7,8-dihydroneopterin 3'-triphosphate (EC 3.5.4.16; GTP-CYCLOHYDRO-I-RXN)
   enzyme: GTP cyclohydrolase I, encoded by Seita.3G027000
2. 7,8-dihydroneopterin 3'-triphosphate + H2O => H+ + 7,8-dihydroneopterin 3'-phosphate + diphosphate (EC 3.6.1.67; H2NEOPTERINP3PYROPHOSPHOHYDRO-RXN)
   no enzyme is linked to this step in the database
3. 7,8-dihydroneopterin 3'-phosphate + H2O => D-erythro-7,8-dihydroneopterin + phosphate (EC 3.6.1; DIHYDRONEOPTERIN-MONO-P-DEPHOS-RXN)
   no enzyme is linked to this step in the database
4. D-erythro-7,8-dihydroneopterin => glycolaldehyde + 6-(hydroxymethyl)-7,8-dihydropterin (EC 4.1.2.25; H2NEOPTERINALDOL-RXN)
   enzyme: dihydroneopterin aldolase, encoded by Seita.6G246500, Seita.2G307800
5. 6-(hydroxymethyl)-7,8-dihydropterin + ATP => H+ + (7,8-dihydropterin-6-yl)methyl diphosphate + AMP (EC 2.7.6.3; H2PTERIDINEPYROPHOSPHOKIN-RXN)
   enzyme: 2-amino-4-hydroxy-6-hydroxymethyldihydropteridine diphosphokinase, encoded by Seita.5G023500, Seita.9G173400, Seita.8G015800, Seita.2G391200

Genes (7): Seita.3G027000, Seita.6G246500, Seita.2G307800, Seita.5G023500, Seita.9G173400, Seita.8G015800, Seita.2G391200
